D-Glutamine and D-Glutamate Metabolism (SMP0644052, PW684397)

Organism: Escherichia coli (strain K12 / MC4100 / BW2952)
Category: Metabolite Pathway / Metabolic
Propagated by homology from SMP0000792

Description
L-Glutamine is transported into the cytoplasm through a glutamine ABC transporter. Once inside, L-glutamine is metabolized with glutaminase to produce an L-glutamic acid. This process can be reversed through a glutamine synthetase resulting in L-glutamine. L-glutamic acid can also be transported into the cytoplasm through various methods: a glutamate/aspartate:H+ symporter GltP, a glutamate:sodium symporter, or a glutamate/aspartate ABC transporter. L-Glutamic acid can proceed to L-glutamate metabolism or it can undergo a reversible reaction through a glutamate racemase resulting in D-glutamic acid. This compound can also be obtained from D-glutamine interacting with a glutaminase. D-Glutamic acid reacts with UDP-N-acetylmuramoyl-L-alanine through an ATP-driven UDP-N-acetylmuramoylalanine-D-glutamate ligase resulting in a UDP-N-acetylmuramoyl-L-alanyl-D-glutamate which is then integrated into peptidoglycan biosynthesis. UDP-N-acetylmuramoyl-L-alanine comes from the amino sugar and nucleotide sugar metabolism product, UDP-N-acetylmuraminate which reacts with L-alanine through an ATP-driven UDP-N-acetylmuramate-L-alanine ligase.

Reactions among these elements
1. UDP-N-acetylmuraminate + Adenosine triphosphate + L-Alanine => UDP-N-acetylmuramoyl-L-alanine + Adenosine diphosphate + Phosphate; catalysed by MurC synthetase (murC)

Proteins
Vitamin B12 import ATP-binding protein BtuD (btuD, P06611); Ribulokinase (araB, P08204); Cation/acetate symporter ActP (actP, P32705); UDP-N-acetylmuramate--L-alanine ligase (murC, P17952); Aspartate 1-decarboxylase (panD, P0A790); ATP synthase subunit a (atpB, P0AB98); L-carnitine/gamma-butyrobetaine antiporter (caiT, P31553); DNA replication and repair protein RecF (recF, P0A7H0)

Compounds and other labels in the diagram
Adenosine tetraphosphate; Ammonium; D-Glutamic acid; D-Glutamine; DNA replication and repair protein RecF; L-Alanine; L-Glutamic acid; L-Glutamine; Protein; UDP-N-acetylmuraminate; UDP-N-acetylmuramoyl-L-alanine; UDP-N-acetylmuramoyl-L-alanyl-D-glutamate